Polypeptide chain elongation in Mucilaginibacter gossypii

Class: Protein biosynthesis. Proteins placed by automatic annotation (unreviewed entries).

Other members. Genes: efp (SAMN05192573_12010, A0A1G8K6E1)
